Trehalose biosynthesis I

Organism: Triticum urartu
Source: Plant Reactome R-TUR-1119516; GO: trehalose biosynthetic process (GO:0005992)

Inferred computationally, by protein orthology, from the curated rice pathway; names of forms and residue numbers follow that pathway's proteins.

Parent pathway: Carbohydrate metabolism

Steps in order:

Step 1: alpha,alpha-trehalose-phosphate synthase (UDP-forming)
G6P + UDP-Glc → UDP + αα-T6P + H+
Takes place in: cytosol
Catalyst: alpha,alpha-trehalose-phosphate synthase (UDP-forming), alpha,alpha-trehalose-phosphate synthase (UDP-forming) activity (EC 2.4.1.15)
Where:
  G6P = alpha-D-glucose 6-phosphate(2-)
  UDP-Glc = UDP-alpha-D-glucose(2-)
  αα-T6P = alpha,alpha-trehalose 6-phosphate
  alpha,alpha-trehalose-phosphate synthase (UDP-forming) = any of LOC125552409, LOC125524826
Followed by: step 2

Step 2: Trehalose-phosphatase
αα-T6P + H2O → alpha,alpha'-trehalose + Pi
Takes place in: cytosol
Catalyst: LOC125513172, trehalose-phosphatase activity (EC 3.1.3.12)

Genes (3): LOC125513172, LOC125524826, LOC125552409